Regulon: Brast01G188300 targets
Species: Brachypodium stacei
Database: PlantRegMap
Method: promoter scan with the factor's binding motif, no further support

Genes with the motif in their promoter (180):
Brast10G078700 Brast09G026000 Brast04G235800 Brast09G038900 Brast05G181400 Brast05G263300 Brast07G212100 Brast07G189500 Brast01G345200 Brast01G315800 Brast01G303800 Brast05G041400 Brast09G117800 Brast08G214800 Brast06G128400 Brast06G030600 Brast03G122200 Brast09G031000 Brast05G286800 Brast01G012200 Brast03G034800 Brast04G137900 Brast03G274900 Brast05G214700 Brast09G196100
Brast03G038400 Brast03G055400 Brast03G219800 Brast03G023500 Brast03G061800 Brast09G235500 Brast03G053100 Brast04G234800 Brast04G110700 Brast10G031600 Brast04G277100 Brast09G223500 Brast02G164300 Brast03G225600 Brast07G165700 Brast05G229900 Brast09G007900 Brast02G183300 Brast08G070700 Brast05G280200 Brast01G147700 Brast10G120600 Brast07G018800 Brast03G117600 Brast10G140800
Brast01G082100 Brast09G142400 Brast03G204400 Brast08G081200 Brast01G115900 Brast08G193700 Brast01G312900 Brast03G066000 Brast10G138900 Brast05G152000 Brast03G070000 Brast06G098700 Brast01G011800 Brast04G330000 Brast05G139400 Brast02G173700 Brast10G097600 Brast01G286400 Brast03G268200 Brast06G115400 Brast08G039700 Brast10G092800 Brast05G261000 Brast09G197400 Brast06G142500
Brast05G186300 Brast06G166200 Brast04G272700 Brast05G004800 Brast10G168700 Brast07G096500 Brast07G066100 Brast09G229800 Brast10G172100 Brast01G284600 Brast02G053700 Brast04G296200 Brast02G377800 Brast01G019700 Brast03G216400 Brast02G092400 Brast04G272500 Brast06G224300 Brast05G028100 Brast02G249500 Brast05G299200 Brast02G394100 Brast04G151600 Brast09G202100 Brast01G320200
Brast05G257800 Brast05G130400 Brast02G325600 Brast05G119000 Brast05G204800 Brast09G121100 Brast08G092100 Brast02G069600 Brast03G020800 Brast04G034700 Brast02G143300 Brast01G151300 Brast05G143400 Brast01G176800 Brast09G254000 Brast04G234200 Brast07G121700 Brast06G222700 Brast09G104600 Brast07G060600 Brast03G179100 Brast02G182700 Brast04G129500 Brast08G199600 Brast01G037600
Brast09G159900 Brast04G288500 Brast04G066700 Brast05G236200 Brast10G189800 Brast05G302000 Brast05G002000 Brast10G130200 Brast05G204000 Brast01G258400 Brast02G363700 Brast05G028200 Brast05G079700 Brast02G029700 Brast02G310200 Brast02G019700 Brast02G044200 Brast09G010700 Brast09G041600 Brast01G126700 Brast05G073100 Brast01G079900 Brast05G052000 Brast01G068500 Brast06G222500
Brast05G112300 Brast03G191900 Brast02G167900 Brast02G147400 Brast01G121900 Brast09G135700 Brast05G203400 Brast01G023800 Brast10G040700 Brast01G061200 Brast09G185700 Brast08G213200 Brast10G031000 Brast10G196800 Brast02G278500 Brast05G048700 Brast10G023800 Brast03G112200 Brast01G361600 Brast02G373100 Brast09G020400 Brast02G052600 Brast02G034200 Brast03G057900 Brast10G097700
Brast09G254100 Brast04G017300 Brast09G123200 Brast09G081200 Brast09G250700
